# Protein homeostasis > proteolysis > metallopeptidase activities > M10-class metalloprotease (Matrixin)

Organism: Allium sativum
Source: MapMan bin assignment (PLAZA 5.0)

Genes assigned to this bin (6):
- Asa6G04217
- Asa6G05048
- Asa6G04216
- Asa6G04218
- Asa6G04340
- Asa4G02498

Identifier: 19.4.5.3
Parent bin: Protein homeostasis > proteolysis > metallopeptidase activities
